# Protein homeostasis > ubiquitin-proteasome system > ubiquitin-fold protein deconjugation > SUMO deconjugation

Organism: Miscanthus sinensis
Source: MapMan bin assignment (PLAZA 5.0)

Protein homeostasis > ubiquitin-proteasome system > ubiquitin-fold protein deconjugation > SUMO deconjugation > protease (ELS) (6):
Misin01G354200, Misin02G337200, Misin03G349300, Misin04G390900, Misin05G151900, Misin06G142800

Protein homeostasis > ubiquitin-proteasome system > ubiquitin-fold protein deconjugation > SUMO deconjugation > protease (SPF) (1):
- Misin05G333900

Protein homeostasis > ubiquitin-proteasome system > ubiquitin-fold protein deconjugation > SUMO deconjugation > protease (OTS) (8):
Misin08G016700, Misin14G157700, Misin19G140700, Misin05G270200, Misin14G157600, MisinT162300, Misin18G140200, Misin06G257700

Protein homeostasis > ubiquitin-proteasome system > ubiquitin-fold protein deconjugation > SUMO deconjugation > protease (FUG) (1):
Misin09G103100

Protein homeostasis > ubiquitin-proteasome system > ubiquitin-fold protein deconjugation > SUMO deconjugation > peptidase (DeSI) (4):
- Misin02G192600
- Misin01G204200
- MisinT139200
- Misin07G540000

Identifier: 19.2.3.2
Parent bin: Protein homeostasis > ubiquitin-proteasome system > ubiquitin-fold protein deconjugation
Child terms with annotated genes: Protein homeostasis > ubiquitin-proteasome system > ubiquitin-fold protein deconjugation > SUMO deconjugation > protease (ELS) (6); Protein homeostasis > ubiquitin-proteasome system > ubiquitin-fold protein deconjugation > SUMO deconjugation > protease (SPF) (1); Protein homeostasis > ubiquitin-proteasome system > ubiquitin-fold protein deconjugation > SUMO deconjugation > protease (OTS) (8); Protein homeostasis > ubiquitin-proteasome system > ubiquitin-fold protein deconjugation > SUMO deconjugation > protease (FUG) (1); Protein homeostasis > ubiquitin-proteasome system > ubiquitin-fold protein deconjugation > SUMO deconjugation > peptidase (DeSI) (4)
